Glycine, serine and threonine metabolism - Saccharopolyspora erythraea
KEGG pathway sen00260
Organism: Saccharopolyspora erythraea (Prokaryotes > Bacteria > Actinomycetota > Saccharopolyspora)
Genes are placed on KEGG's reference pathway by orthology. The organism may not use every step.
Class: Metabolism > Amino acid metabolism

Serine is derived from 3-phospho-D-glycerate, an intermediate of glycolysis, and glycine is derived from serine. Threonine is an essential amino acid, which animals cannot synthesize. In bacteria and plants, threonine is derived from aspartate.

## Threonine biosynthesis, aspartate => homoserine => threonine (module M00018, complete in this genome)
(1) L-Aspartate => 4-Phospho-L-aspartate. ATP + L-Aspartate <=> ADP + 4-Phospho-L-aspartate (R00480, EC 2.7.2.4). Catalysed by aspartate kinase: lysC (SACE_0282).
(2) 4-Phospho-L-aspartate => L-Aspartate 4-semialdehyde. L-Aspartate 4-semialdehyde + Orthophosphate + NADP+ <=> 4-Phospho-L-aspartate + NADPH + H+ (R02291, EC 1.2.1.11). Catalysed by aspartate-semialdehyde dehydrogenase: SACE_0283.
(3) L-Aspartate 4-semialdehyde <=> L-Homoserine. L-Homoserine + NAD+ <=> L-Aspartate 4-semialdehyde + NADH + H+ (R01773, EC 1.1.1.3). Catalysed by homoserine dehydrogenase: SACE_2236, thrA (SACE_6298). Alternatively: L-Homoserine + NADP+ <=> L-Aspartate 4-semialdehyde + NADPH + H+ (R01775, EC 1.1.1.3). Catalysed by homoserine dehydrogenase: SACE_2236, thrA.
(4) L-Homoserine => O-Phospho-L-homoserine. ATP + L-Homoserine <=> ADP + O-Phospho-L-homoserine (R01771, EC 2.7.1.39). Catalysed by homoserine kinase: thrB (SACE_6296).
(5) O-Phospho-L-homoserine => L-Threonine. O-Phospho-L-homoserine + H2O <=> L-Threonine + Orthophosphate (R01466, EC 4.2.3.1). Catalysed by threonine synthase: SACE_1007, thrC-like (SACE_1437), thrC (SACE_6297).

## Ectoine biosynthesis, aspartate => ectoine (module M00033, complete in this genome)
(1) L-Aspartate => 4-Phospho-L-aspartate. Reaction R00480 (lysC), as in step 1 of module M00018.
(2) 4-Phospho-L-aspartate => L-Aspartate 4-semialdehyde. Reaction R02291 (SACE_0283), as in step 2 of module M00018.
(3) L-Aspartate 4-semialdehyde => L-2,4-Diaminobutanoate. L-Glutamate + L-Aspartate 4-semialdehyde <=> 2-Oxoglutarate + L-2,4-Diaminobutanoate (R06977, EC 2.6.1.76). Catalysed by diaminobutyrate-2-oxoglutarate transaminase: ectB (SACE_0484).
(4) L-2,4-Diaminobutanoate => N(gamma)-Acetyldiaminobutyrate. L-2,4-Diaminobutanoate + Acetyl-CoA <=> N(gamma)-Acetyldiaminobutyrate + CoA (R06978, EC 2.3.1.178). Catalysed by L-2,4-diaminobutyric acid acetyltransferase: ectA (SACE_0483).
(5) N(gamma)-Acetyldiaminobutyrate => Ectoine. N(gamma)-Acetyldiaminobutyrate <=> H2O + Ectoine (R06979, EC 4.2.1.108). Catalysed by L-ectoine synthase: ectC (SACE_0485).

## Betaine biosynthesis, choline => betaine (module M00555, complete in this genome)
(1) Choline => Betaine aldehyde. Choline + Oxygen <=> Betaine aldehyde + Hydrogen peroxide (R01022, EC 1.1.3.17). Catalysed by choline oxidase: SACE_5373.
(2) Betaine aldehyde => Betaine. Betaine aldehyde + NAD+ + H2O <=> Betaine + NADH + 2 H+ (R02565, EC 1.2.1.8). Catalysed by betaine-aldehyde dehydrogenase: SACE_5668, SACE_6016, gbsA (SACE_5371), gbsA (SACE_4203), SACE_3776. Alternatively: Betaine aldehyde + NADP+ + H2O <=> Betaine + NADPH + 2 H+ (R02566, EC 1.2.1.8). Catalysed by betaine-aldehyde dehydrogenase: SACE_5668, SACE_6016, gbsA, SACE_3776. Alternatively: Betaine aldehyde + Oxygen + H2O <=> Betaine + Hydrogen peroxide (R08211, EC 1.1.3.17). Catalysed by choline oxidase: SACE_5373.

## Serine biosynthesis, glycerate-3P => serine (module M00020, complete in this genome)
(1) 3-Phospho-D-glycerate <=> 3-Phosphonooxypyruvate. 3-Phospho-D-glycerate + NAD+ <=> 3-Phosphonooxypyruvate + NADH + H+ (R01513, EC 1.1.1.95). Catalysed by D-3-phosphoglycerate dehydrogenase / 2-oxoglutarate reductase: serA (SACE_4605), serA (SACE_4226), serA (SACE_5219), serA (SACE_6155).
(2) 3-Phosphonooxypyruvate <=> O-Phospho-L-serine. O-Phospho-L-serine + 2-Oxoglutarate <=> 3-Phosphonooxypyruvate + L-Glutamate (R04173, EC 2.6.1.52). Catalysed by phosphoserine aminotransferase: serC (SACE_0630).
(3) O-Phospho-L-serine => L-Serine. O-Phospho-L-serine + H2O <=> L-Serine + Orthophosphate (R00582, EC 3.1.3.3). Catalysed by phosphoserine phosphatase: serB (SACE_1188).

## Glycine cleavage system (module M00621, complete in this genome)
(1) Glycine + Lipoylprotein <=> [Protein]-S8-aminomethyldihydrolipoyllysine + CO2 (R03425, EC 1.4.4.2). Catalysed by glycine cleavage system P protein (glycine dehydrogenase): gcvP1 (SACE_3842).
(2) [Protein]-S8-aminomethyldihydrolipoyllysine + Tetrahydrofolate <=> Dihydrolipoylprotein + 5,10-Methylenetetrahydrofolate + Ammonia (R04125, EC 2.1.2.10). Catalysed by glycine cleavage system T protein (aminomethyltransferase): gcvT (SACE_5701).
(3) Dihydrolipoylprotein => Lipoylprotein. Dihydrolipoylprotein + NAD+ <=> Lipoylprotein + NADH + H+ (R03815, EC 1.8.1.4). Catalysed by dihydrolipoyl dehydrogenase: dldH2 (SACE_1639), pdhD (SACE_5677).
(4) From the substrate of step 2: Glycine + Tetrahydrofolate => Ammonia + 5,10-Methylenetetrahydrofolate. Glycine + Tetrahydrofolate + NAD+ <=> 5,10-Methylenetetrahydrofolate + Ammonia + CO2 + NADH + H+ (R01221, EC 1.4.1.27). Catalysed by glycine cleavage system P protein (glycine dehydrogenase): gcvP1; dihydrolipoyl dehydrogenase: dldH2, pdhD; glycine cleavage system T protein (aminomethyltransferase): gcvT; glycine cleavage system H protein: gcvH (SACE_3846), gcvH (SACE_6378), gcvH (SACE_0494).

## Cysteine biosynthesis, homocysteine + serine => cysteine (module M00338, complete in this genome)
(1) L-Serine + L-Homocysteine => L-Cystathionine. L-Serine + L-Homocysteine <=> L-Cystathionine + H2O (R01290, EC 4.2.1.22). Catalysed by cystathionine beta-synthase: cysM2 (SACE_0899).
(2) L-Cystathionine <=> L-Cysteine. L-Cystathionine + H2O <=> L-Cysteine + Ammonia + 2-Oxobutanoate (R01001, EC 4.4.1.1). Catalysed by cystathionine gamma-lyase: SACE_6136.

## Betaine degradation, bacteria, betaine => pyruvate (module M00975, partly present)
(1) Betaine => N,N-Dimethylglycine. Reaction R13016. No gene is listed for this step.
(2) N,N-Dimethylglycine => Sarcosine. N,N-Dimethylglycine + Tetrahydrofolate + Oxygen <=> Sarcosine + 5,10-Methylenetetrahydrofolate + Hydrogen peroxide (R01564, EC 1.5.3.10). Catalysed by dimethylglycine oxidase: SACE_4496, SACE_3149, SACE_5616.
(3) Sarcosine => Glycine. Sarcosine + H2O + Oxygen <=> Glycine + Formaldehyde + Hydrogen peroxide (R00610, EC 1.5.3.1). Catalysed by sarcosine oxidase: soxA2 (SACE_2963); sarcosine oxidase, subunit alpha: soxA (SACE_5612), soxA (SACE_4492); sarcosine oxidase, subunit beta: soxB (SACE_5614), soxB (SACE_4494); sarcosine oxidase, subunit delta: soxD (SACE_5613), soxD (SACE_4493); sarcosine oxidase, subunit gamma: soxG (SACE_5611), soxG (SACE_4491). Alternatively: Sarcosine + Tetrahydrofolate + Oxygen <=> Glycine + 5,10-Methylenetetrahydrofolate + Hydrogen peroxide (R12967, EC 1.5.3.24). Catalysed by sarcosine oxidase, subunit alpha: soxA; sarcosine oxidase, subunit beta: soxB; sarcosine oxidase, subunit delta: soxD; sarcosine oxidase, subunit gamma: soxG.
(4) Glycine <=> L-Serine. 5,10-Methylenetetrahydrofolate + Glycine + H2O <=> Tetrahydrofolate + L-Serine (R00945, EC 2.1.2.1). Catalysed by glycine hydroxymethyltransferase: glyA2 (SACE_5702), glyA2 (SACE_4495).
(5) L-Serine => Pyruvate. L-Serine <=> Pyruvate + Ammonia (R00220, EC 4.3.1.17, 4.3.1.19). Catalysed by L-serine dehydratase: sdaA (SACE_6377), sdaA (SACE_4501); threonine dehydratase: ilvA (SACE_0904), ilvA (SACE_4356).

## Further reactions
Ectoine => 5-Hydroxyectoine. Ectoine + 2-Oxoglutarate + Oxygen <=> 5-Hydroxyectoine + Succinate + CO2 (R08050, EC 1.14.11.55). Catalysed by ectoine hydroxylase: ectD (SACE_0486).
L-Threonine <=> Glycine. L-Threonine <=> Glycine + Acetaldehyde (R00751, EC 4.1.2.48). Catalysed by threonine aldolase: ltaE (SACE_7162).
Glycine => Glyoxylate. Glycine + H2O + Oxygen <=> Glyoxylate + Ammonia + Hydrogen peroxide (R00366, EC 1.4.3.3). Catalysed by D-amino-acid oxidase: aao (SACE_0979).
Sarcosine => Betaine. 2 S-Adenosyl-L-methionine + Sarcosine <=> 2 S-Adenosyl-L-homocysteine + Betaine (R10061, EC 2.1.1.157). Catalysed by glycine/sarcosine/dimethylglycine N-methyltransferase: SACE_3901.
Glycine <=> L-2-Amino-3-oxobutanoic acid. Acetyl-CoA + Glycine <=> CoA + L-2-Amino-3-oxobutanoic acid (R00371, EC 2.3.1.29). Catalysed by glycine C-acetyltransferase: bioF (SACE_4477), kbl (SACE_6390).
Aminoacetone => Methylglyoxal. Aminoacetone + H2O + Oxygen <=> Methylglyoxal + Ammonia + Hydrogen peroxide (R02529, EC 1.4.3.4). Catalysed by monoamine oxidase: SACE_4854, aofH (SACE_4116).
Glycine <=> Glyoxylate. Glycine + 2-Oxoglutarate <=> Glyoxylate + L-Glutamate (R00372, EC 2.6.1.44). Catalysed by alanine-glyoxylate transaminase / serine-glyoxylate transaminase / serine-pyruvate transaminase: SACE_3639.
Glycine => Guanidinoacetate. L-Arginine + Glycine <=> L-Ornithine + Guanidinoacetate (R00565, EC 2.1.4.1). Catalysed by glycine amidinotransferase: SACE_4336.
Glycine <=> L-Allothreonine. L-Allothreonine <=> Glycine + Acetaldehyde (R06171, EC 4.1.2.48). Catalysed by threonine aldolase: ltaE.
Glycine => N,N-Dimethylglycine. 2 S-Adenosyl-L-methionine + Glycine <=> 2 S-Adenosyl-L-homocysteine + N,N-Dimethylglycine (R10060, EC 2.1.1.156). Catalysed by glycine/sarcosine N-methyltransferase: gsmT (SACE_5862); glycine/sarcosine/dimethylglycine N-methyltransferase: SACE_3901.
L-Threonine => 2-Oxobutanoate. L-Threonine <=> 2-Oxobutanoate + Ammonia (R00996, EC 4.3.1.19). Catalysed by threonine dehydratase: ilvA.
L-Threonine => L-2-Amino-3-oxobutanoic acid. L-Threonine + NAD+ <=> L-2-Amino-3-oxobutanoic acid + NADH + H+ (R01465, EC 1.1.1.103). Catalysed by threonine 3-dehydrogenase: tdh (SACE_6389).
L-Serine <=> Hydroxypyruvate. L-Serine + Pyruvate <=> Hydroxypyruvate + L-Alanine (R00585, EC 2.6.1.51). Catalysed by alanine-glyoxylate transaminase / serine-glyoxylate transaminase / serine-pyruvate transaminase: SACE_3639.
L-Serine <=> Glycine. L-Serine + Glyoxylate <=> Hydroxypyruvate + Glycine (R00588, EC 2.6.1.45). Catalysed by alanine-glyoxylate transaminase / serine-glyoxylate transaminase / serine-pyruvate transaminase: SACE_3639.
L-Serine <=> D-Serine (R00589, EC 5.1.1.10). Catalysed by amino-acid racemase: racX (SACE_2953).
L-Serine => L-Cysteine. L-Serine + Hydrogen sulfide <=> L-Cysteine + H2O (R00891, EC 4.2.1.22). Catalysed by cystathionine beta-synthase: cysM2.
L-Serine => Phosphatidylserine. CDP-diacylglycerol + L-Serine <=> CMP + Phosphatidylserine (R01800, EC 2.7.8.8). Catalysed by CDP-diacylglycerol---serine O-phosphatidyltransferase: pssA (SACE_0520).
L-Serine => L-Tryptophan. L-Serine + Indoleglycerol phosphate <=> L-Tryptophan + D-Glyceraldehyde 3-phosphate + H2O (R02722, EC 4.2.1.20). Catalysed by tryptophan synthase alpha chain: trpA (SACE_5748); tryptophan synthase beta chain: trpB (SACE_5749).
D-Glycerate => 2-Phospho-D-glycerate. D-Glycerate + ATP <=> 2-Phospho-D-glycerate + ADP (R08572, EC 2.7.1.165). Catalysed by glycerate 2-kinase: glxK (SACE_0098), glxK (SACE_6728).
2-Phospho-D-glycerate <=> 3-Phospho-D-glycerate (R01518, EC 5.4.2.11). Catalysed by 2,3-bisphosphoglycerate-dependent phosphoglycerate mutase: gpmA (SACE_6967).

## Modules complete in this genome
Serine biosynthesis, glycerate-3P => serine (M00020)
Ectoine biosynthesis, aspartate => ectoine (M00033)
Cysteine biosynthesis, homocysteine + serine => cysteine (M00338)
Threonine biosynthesis, aspartate => homoserine => threonine (M00018)
Betaine biosynthesis, choline => betaine (M00555)
Glycine cleavage system (M00621)
